# Lipid metabolism > lipid A biosynthesis > 3-deoxy-D-manno-octulosonic acid (Kdo) transferase (KdtA)

Organism: Utricularia gibba
Source: MapMan bin assignment (PLAZA 5.0)

Genes assigned to this bin (1):
- unitig_744.g24689

Identifier: 5.6.6
Parent bin: Lipid metabolism > lipid A biosynthesis
